A KEGG organism pathway
Organism: Flavobacterium oreochromis (Prokaryotes > Bacteria > Bacteroidota > Flavobacterium)
Derived from the reference map by orthology, which does not show that the pathway is active here.

## Reactions
  Octadecanoyl-[acyl-carrier protein] => Oleoyl-[acyl-carrier protein]. Octadecanoyl-[acyl-carrier protein] + 2 Reduced ferredoxin + Oxygen + 2 H+ <=> Oleoyl-[acyl-carrier protein] + 2 Oxidized ferredoxin + 2 H2O (R03370, EC 1.14.19.2). Catalysed by acyl-[acyl-carrier protein] desaturase: JJC03_04085.

This pathway is Biosynthesis of unsaturated fatty acids - Flavobacterium oreochromis.
KEGG pathway foe01040
Class: Metabolism > Lipid metabolism
